Organism: Longicatena caecimuris. Proteins placed by automatic annotation (unreviewed entries).

Sub-pathway: AMP from ADP
Step 1 of 1: adenylate kinase (EC 2.7.4.3). Genes: adk (EDD61_12612, A0A4V2VIW3)
  AMP + ATP = 2 ADP [RHEA:12973]

Sub-pathway: AMP from adenine
Step 1 of 1: adenine phosphoribosyltransferase (EC 2.4.2.7). Genes: apt (EDD61_10133, A0A4R3TPH2)
  AMP + diphosphate = 5-phospho-alpha-D-ribose 1-diphosphate + adenine [RHEA:16609]

Pathway: AMP biosynthesis via salvage pathway (purine metabolism) in Longicatena caecimuris.
